Vitamin B6 metabolism in unclassified Clostridiales 5 (metagenomic species pangenome msp_0850)
Subsystem of Gut microbiome atlas model msp_0850, a genome-scale metabolic model of unclassified Clostridiales 5 (metagenomic species pangenome msp_0850). It holds 6 reactions.
The model file names no subsystems; reactions are grouped by the subsystem or pathway that their identifiers have in BiGG, VMH, KEGG or MetaCyc, so a group may be only a fragment of its pathway.

1. ATP:pyridoxal 5'-phosphotransferase (rxn00124), EC 2.7.1.35
   ATP + Pyridoxal => ADP + Pyridoxal phosphate  (cytosol)

2. 4-phospho-D-erythronate:NAD+ 2-oxidoreductase (rxn02939), EC 1.1.1.290
   NAD + 4-Phosphoerythronate <=> NADH + H+ + 2-Oxo-3-hydroxy-4-phosphobutanoate  (cytosol)

3. O-Phospho-4-hydroxy-L-threonine:2-oxoglutarate aminotransferase (rxn03445), EC 2.6.1.52
   2-Oxoglutarate + 4-(Phosphonooxy)-threonine <=> L-Glutamate + 2-Oxo-3-hydroxy-4-phosphobutanoate  (cytosol)

4. O-Phospho-4-hydroxy-L-threonine phospho-lyase (adding water) (rxn03446), EC 4.2.3.1
   H2O + 4-(Phosphonooxy)-threonine => Phosphate + H+ + 4-Hydroxy-L-threonine  (cytosol)

5. NAD-dependent threonine 4-phosphate dehydrogenase (rxn03951), EC 1.1.1.262
   NAD + 4-(Phosphonooxy)-threonine <=> NADH + H+ + 2-Amino-3-oxo-4-phosphonooxybutyrate  (cytosol)

6. rxn05116
   H+ + 2-Amino-3-oxo-4-phosphonooxybutyrate => CO2 + 3-Amino-2-oxopropyl phosphate  (cytosol)